Oxidative phosphorylation in Solilutibacter oculi

Class: Energy metabolism. Proteins placed by automatic annotation (unreviewed entries).

Member: cytochrome-c oxidase (EC 7.1.1.9). Genes: ctaD (DCD74_09320, A0A344J746), ccoN (DCD74_10270, A0A344J7K1)
  4 Fe(II)-[cytochrome c] + O2 + 8 H(+)(in) = 4 Fe(III)-[cytochrome c] + 2 H2O + 4 H(+)(out) [RHEA:11436]
Other members. Genes: ccoP (DCD74_10285, A0A344J990)
